Purine metabolism in unclassified Prevotella (metagenomic species pangenome msp_0599)
Subsystem of Gut microbiome atlas model msp_0599, a genome-scale metabolic model of unclassified Prevotella (metagenomic species pangenome msp_0599). It holds 72 reactions.
The model file names no subsystems; reactions are grouped by the subsystem or pathway that their identifiers have in BiGG, VMH, KEGG or MetaCyc, so a group may be only a fragment of its pathway.

- H2O + ATP -> ADP + Phosphate + H+ in the cytosol. ATP phosphohydrolase (protein-secreting) (EC 3.6.1.3, 3.6.1.5, 3.6.1.8, 3.6.1.15, 3.6.3.1, 3.6.3.2, 3.6.3.3, 3.6.3.4, 3.6.3.5, 3.6.3.6, 3.6.3.7, 3.6.3.8, 3.6.3.9, 3.6.3.10, 3.6.3.11, 3.6.3.12, 3.6.3.14, 3.6.3.15, 3.6.3.16, 3.6.3.17, 3.6.3.18, 3.6.3.19, 3.6.3.20, 3.6.3.21, 3.6.3.22, 3.6.3.23, 3.6.3.24, 3.6.3.25, 3.6.3.26, 3.6.3.27, 3.6.3.28, 3.6.3.29, 3.6.3.30, 3.6.3.31, 3.6.3.32, 3.6.3.33, 3.6.3.34, 3.6.3.35, 3.6.3.36, 3.6.3.37, 3.6.3.38, 3.6.3.39, 3.6.3.40, 3.6.3.41, 3.6.3.42, 3.6.3.43, 3.6.3.44, 3.6.3.46, 3.6.3.47, 3.6.3.48, 3.6.3.49, 3.6.3.50, 3.6.3.51, 3.6.3.52, 3.6.3.53, 3.6.4.1, 3.6.4.2, 3.6.4.3, 3.6.4.4, 3.6.4.5, 3.6.4.6, 3.6.4.7, 3.6.4.8, 3.6.4.9, 3.6.4.10, 3.6.4.11, 3.6.1.-), no gene assigned.
- H2O + ATP -> PPi + AMP in the cytosol. ATP pyrophosphohydrolase (EC 3.6.1.8), no gene assigned.
- ATP -> PPi + cAMP in the cytosol. ATP pyrophosphate-lyase (cyclizing) (EC 4.6.1.1), no gene assigned.
- H2O + cAMP -> AMP in the cytosol. Adenosine 3',5'-phosphate 5'-nucleotidohydrolase (EC 3.1.4.17), no gene assigned.
- ATP + AMP <-> 2 ADP in the cytosol. ATP:AMP phosphotransferase (EC 2.7.4.3), no gene assigned.
- H2O + AMP <-> ribose-5-phosphate + Adenine in the cytosol. AMP phosphoribohydrolase (EC 3.2.2.4), no gene assigned.
- PRPP + Adenine -> PPi + AMP in the cytosol. AMP:pyrophosphate phosphoribosyltransferase (EC 2.4.2.7, 2.4.2.8), no gene assigned.
- H2O + H+ + Adenine -> NH3 + HYXN in the cytosol. Adenine aminohydrolase (EC 3.5.4.2), no gene assigned.
- PRPP + HYXN -> PPi + IMP in the cytosol. IMP:pyrophosphate phosphoribosyltransferase (EC 2.4.2.8), no gene assigned.
- H2O + IMP -> Phosphate + H+ + Inosine in the cytosol. Inosine 5'-monophosphate phosphohydrolase (EC 3.1.3.5, 3.1.3.5), no gene assigned.
- Phosphate + H+ + Inosine <-> HYXN + Ribose 1-phosphate in the cytosol. inosine:orthophosphate ribosyltransferase (EC 2.4.2.1, 2.4.2.15), no gene assigned.
- Phosphate + H+ + Deoxyinosine <-> HYXN + deoxyribose-1-phosphate in the cytosol. Deoxyinosine:orthophosphate ribosyltransferase (EC 2.4.2.1, 2.4.2.4), no gene assigned.
- Phosphate + H+ + Deoxyguanosine <-> Guanine + deoxyribose-1-phosphate in the cytosol. Deoxyguanosine:orthophosphate ribosyltransferase (EC 2.4.2.1, 2.4.2.4), no gene assigned.
- PRPP + Guanine -> PPi + GMP in the cytosol. GMP:pyrophosphate phosphoribosyltransferase (EC 2.4.2.7, 2.4.2.8, 2.4.2.22), no gene assigned.
- ATP + GMP <-> ADP + GDP in the cytosol. ATP:(d)GMP phosphotransferase (EC 2.7.4.8), no gene assigned.
- H2O + GMP -> Phosphate + H+ + Guanosine in the cytosol. Guanosine 5'-monophosphate phosphohydrolase (EC 3.1.3.5, 3.1.3.5), no gene assigned.
- Phosphate + H+ + Guanosine <-> Guanine + Ribose 1-phosphate in the cytosol. guanosine:orthophosphate ribosyltransferase (EC 2.4.2.1, 2.4.2.15), no gene assigned.
- H2O + H+ + Guanine -> NH3 + XAN in the cytosol. Guanine aminohydrolase (EC 3.5.4.3), no gene assigned.
- PRPP + XAN -> PPi + XMP in the cytosol. XMP:pyrophosphate phosphoribosyltransferase (EC 2.4.2.22, 2.4.2.8), no gene assigned.
- H2O + NAD + IMP <-> NADH + H+ + XMP in the cytosol. IMP:NAD+ oxidoreductase (EC 1.1.1.205), no gene assigned.
- ATP + NH3 + XMP <-> PPi + AMP + H+ + GMP in the cytosol. Xanthosine-5'-phosphate:ammonia ligase (AMP-forming) (EC 6.3.4.1, 6.3.5.2), no gene assigned.
- H2O + ATP + L-Glutamine + XMP -> PPi + AMP + L-Glutamate + H+ + GMP in the cytosol. Xanthosine-5'-phosphate:L-glutamine amido-ligase (AMP-forming) (EC 6.3.5.2), no gene assigned.
- H2O + XMP -> Phosphate + H+ + Xanthosine in the cytosol. Xanthosine 5'-phosphate phosphohydrolase (EC 3.1.3.5, 3.1.3.5), no gene assigned.
- Phosphate + H+ + Xanthosine <-> XAN + Ribose 1-phosphate in the cytosol. Xanthosine:orthophosphate ribosyltransferase (EC 2.4.2.1), no gene assigned.
- Phosphate + H+ + Adenosine <-> Adenine + Ribose 1-phosphate in the cytosol. Adenosine:orthophosphate ribosyltransferase (EC 2.4.2.1), no gene assigned.
- Phosphate + H+ + Deoxyadenosine <-> Adenine + deoxyribose-1-phosphate in the cytosol. Deoxyadenosine:orthophosphate ribosyltransferase (EC 2.4.2.1, 2.4.2.4), no gene assigned.
- H2O + IMP <-> FAICAR in the cytosol. IMP 1,2-hydrolase (decyclizing) (EC 3.5.4.10), no gene assigned.
- GTP + L-Aspartate + IMP <-> Phosphate + GDP + 2 H+ + Adenylosuccinate in the cytosol. IMP:L-aspartate ligase (GDP-forming) (EC 6.3.4.4), no gene assigned.
- Adenylosuccinate <-> AMP + Fumarate in the cytosol. N6-(1,2-Dicarboxyethyl)AMP AMP-lyase (EC 4.3.2.2), no gene assigned.
- SAICAR <-> Fumarate + AICAR in the cytosol. 1-(5'-Phosphoribosyl)-5-amino-4-(N-succinocarboxamide)-imidazole (EC 4.3.2.2), no gene assigned.
- 10-Formyltetrahydrofolate + AICAR -> Tetrahydrofolate + FAICAR in the cytosol. 10-Formyltetrahydrofolate:5'-phosphoribosyl-5-amino-4- (EC 2.1.2.3), no gene assigned.
- H2O + AMP -> Phosphate + H+ + Adenosine in the cytosol. Adenosine 5'-monophosphate phosphohydrolase (EC 3.1.3.5, 3.1.3.5), no gene assigned.
- ATP + Adenosine -> ADP + AMP in the cytosol. ATP:adenosine 5'-phosphotransferase (EC 2.7.1.20, 2.7.1.74), no gene assigned.
- H2O + AppppA -> ATP + AMP in the cytosol. P1,P4-Bis(5'-adenosyl) tetraphosphate nucleotidohydrolase (EC 3.6.1.17), no gene assigned.
- ATP + GDP <-> ADP + GTP in the cytosol. ATP:nucleoside-diphosphate phosphatransferase (EC 2.7.4.6), no gene assigned.
- ATP + NDP <-> ADP + NTP in the cytosol. ATP:nucleoside-diphosphate phosphatransferase (EC 2.7.4.6), no gene assigned.
- H2O + GTP -> PPi + GMP in the cytosol. Guanosine 5'-triphosphate pyrophosphohydrolase (EC 3.6.1.8, 3.6.1.19), no gene assigned.
- ATP + GTP -> AMP + Guanosine 5'-triphosphate,3'-diphosphate in the cytosol. ATP:GTP 3'-pyrophosphotransferase (EC 2.7.6.5), no gene assigned.
- H2O + Guanosine 5'-triphosphate,3'-diphosphate -> Phosphate + H+ + Guanosine 3',5'-bis(diphosphate) in the cytosol. Guanosine 3'-diphosphate 5'-triphosphate 5'-phosphohydrolase (EC 3.6.1.11, 3.6.1.40), no gene assigned.
- H2O + Guanosine 3',5'-bis(diphosphate) -> PPi + GDP in the cytosol. Guanosine-3',5'-bis(diphosphate) 3'-pyrophosphohydrolase (EC 3.1.7.2), no gene assigned.
- GDP + Phosphoenolpyruvate -> Pyruvate + GTP in the cytosol. GTP:pyruvate O2-phosphotransferase (EC 2.7.1.40), no gene assigned.
- GTP -> PPi + cGMP in the cytosol. GTP pyrophosphate-lyase (cyclizing) (EC 4.6.1.1, 4.6.1.2), no gene assigned.
- H2O + 3-phosphoadenylylsulfate -> Adenosine 3-5-bisphosphate + Sulfate + H+ in the cytosol. 3'-Phosphoadenylylsulfate nucleotidohydrolase (EC 3.6.1.9, 3.6.2.2), no gene assigned.
- ATP + IDP <-> ADP + ITP in the cytosol. ATP:nucleoside-diphosphate phosphatransferase (EC 2.7.4.6), no gene assigned.
- H2O + ITP -> PPi + IMP in the cytosol. Inosine 5'-triphosphate pyrophosphohydrolase (EC 3.6.1.8, 3.6.1.19), no gene assigned.
- H2O + ADPribose -> AMP + ribose-5-phosphate in the cytosol. ADPribose ribophosphohydrolase (EC 3.6.1.13), no gene assigned.
- H2O + L-Glutamine + PRPP -> PPi + L-Glutamate + 5-Phosphoribosylamine in the cytosol. 5-Phosphoribosylamine:pyrophosphate phosphoribosyltransferase (EC 2.4.2.14), no gene assigned.
- ATP + Glycine + 5-Phosphoribosylamine -> ADP + Phosphate + H+ + GAR in the cytosol. 5-Phospho-D-ribosylamine:glycine ligase (ADP-forming) (EC 6.3.4.13), no gene assigned.
- 10-Formyltetrahydrofolate + GAR -> H+ + Tetrahydrofolate + N-Formyl-GAR in the cytosol. 10-Formyltetrahydrofolate:5'-phosphoribosylglycinamide (EC 2.1.2.2), no gene assigned.
- H2O + ATP + L-Glutamine + N-Formyl-GAR -> ADP + Phosphate + L-Glutamate + H+ + 5'-Phosphoribosylformylglycinamidine in the cytosol. 5'-Phosphoribosylformylglycinamide:L-glutamine amido-ligase (EC 6.3.5.3), no gene assigned.
- ATP + 5'-Phosphoribosylformylglycinamidine <-> ADP + Phosphate + H+ + AIR in the cytosol. 2-(Formamido)-N1-(5-phosphoribosyl)acetamidine cyclo-ligase (EC 6.3.3.1), no gene assigned.
- H2O + GppppG -> GTP + GMP in the cytosol. P1,P4-Bis(5'-nucleosyl)-tetraphosphate nucleotidohydrolase (EC 3.6.1.17), no gene assigned.
- H2O + XppppX -> XMP + XTP in the cytosol. P1,P4-Bis(5'-nucleosyl)-tetraphosphate nucleotidohydrolase (EC 3.6.1.17), no gene assigned.
- H2O + XTP -> PPi + XMP in the cytosol. XTP pyrophosphohydrolase (EC 3.6.1.19), no gene assigned.
- ATP + dIDP <-> ADP + dITP in the cytosol. ATP:nucleoside-diphosphate phosphatransferase (EC 2.7.4.6), no gene assigned.
- H2O + dITP -> PPi + dIMP in the cytosol. 2'-Deoxyinosine-5'-triphosphate pyrophosphohydrolase (EC 3.6.1.19), no gene assigned.
- H2O + 2',3'-Cyclic AMP -> 3'-AMP in the cytosol. 2',3'-Cyclic AMP 3'-nucleotidohydrolase (EC 3.1.4.16), no gene assigned.
- H2O + 3'-AMP -> Phosphate + H+ + Adenosine in the cytosol. 3'-Adenosine monophosphate phosphohydrolase (EC 3.1.3.6), no gene assigned.
- PRPP + 5-Amino-4-imidazolecarboxyamide -> PPi + AICAR in the cytosol. 1-(5'-Phosphoribosyl)-5-amino-4-imidazolecarboxamide:pyrophosphate (EC 2.4.2.7), no gene assigned.
- ATP + L-Aspartate + 5'-Phosphoribosyl-4-carboxy-5-aminoimidazole -> ADP + Phosphate + 2 H+ + SAICAR in the cytosol. 1-(5-Phosphoribosyl)-5-amino-4-carboxyimidazole:L-aspartate ligase (EC 6.3.2.6), no gene assigned.
- H2O + 2',3'-Cyclic GMP -> Gp in the cytosol. 2',3'-Cyclic GMP 3'-nucleotidohydrolase (EC 3.1.4.16), no gene assigned.
- H2O + Gp -> Phosphate + H+ + Guanosine in the cytosol. Guanosine 3'-phosphate phosphohydrolase (EC 3.1.3.6), no gene assigned.
- H2O + 5-Hydroxyisourate -> H+ + 5-Hydroxy-2-oxo-4-ureido-2,5-dihydro-1H-imidazole-5-carboxylate in the cytosol. 5-Hydroxyisourate amidohydrolase (EC 3.5.2.17), no gene assigned.
- 5'-Phosphoribosyl-4-carboxy-5-aminoimidazole -> H+ + 5-phosphoribosyl-5-carboxyaminoimidazole in the cytosol. 5-carboxyamino-1-(5-phospho-D-ribosyl)imidazole carboxymutase (EC 5.4.99.18), no gene assigned.
- GDP + trdrd -> H2O + dGDP + trdox in the cytosol. Ribonucleotide reductase: GDP (EC 1.17.4.1), no gene assigned.
- ATP + dGDP <-> ADP + dGTP in the cytosol. ATP:nucleoside-diphosphate phosphatransferase (EC 2.7.4.6), no gene assigned.
- H2O + dGTP -> PPi + dGMP in the cytosol. 2'-Deoxyguanosine 5'-triphosphate pyrophosphohydrolase (EC 3.6.1.19), no gene assigned.
- H2O + dGMP -> Phosphate + H+ + Deoxyguanosine in the cytosol. 2'-Deoxyguanosine 5'-monophosphate phosphohydrolase (EC 3.1.3.5, 3.1.3.5), no gene assigned.
- H+ + Deoxyguanosine + Triphosphate -> H2O + dGTP in the cytosol. dGTP triphosphohydrolase (EC 3.1.5.1), no gene assigned.
- ATP + dGMP <-> ADP + dGDP in the cytosol. ATP:(d)GMP phosphotransferase (EC 2.7.4.12, 2.7.4.8), no gene assigned.
- Phosphoenolpyruvate + dGDP -> Pyruvate + dGTP in the cytosol. dATP:pyruvate O2-phosphotransferase (EC 2.7.1.40), no gene assigned.
- GTP + trdrd -> H2O + dGTP + trdox in the cytosol. Ribonucleotide reductase: GTP (EC 1.17.4.2), no gene assigned.